# Pantothenate and CoA biosynthesis - Chitinophaga sp. MD30
KEGG pathway chim00770
Organism: Chitinophaga sp. MD30 (Prokaryotes > Bacteria > Bacteroidota > Chitinophaga)
Genes are placed on KEGG's reference pathway by orthology. The organism may not use every step.
Class: Metabolism > Metabolism of cofactors and vitamins

Pantothenate biosynthesis, valine/L-aspartate => pantothenate (module M00119, complete in this genome)
Step 1: L-Valine <=> 3-Methyl-2-oxobutanoic acid. L-Valine + 2-Oxoglutarate <=> 3-Methyl-2-oxobutanoic acid + L-Glutamate (R01214, EC 2.6.1.42). Catalysed by branched-chain amino acid aminotransferase: CK934_03950, CK934_10080, CK934_11390, CK934_29000.
Step 2: 3-Methyl-2-oxobutanoic acid => 2-Dehydropantoate. 5,10-Methylenetetrahydrofolate + 3-Methyl-2-oxobutanoic acid + H2O <=> Tetrahydrofolate + 2-Dehydropantoate (R01226, EC 2.1.2.11). Catalysed by 3-methyl-2-oxobutanoate hydroxymethyltransferase: panB (CK934_20555).
Step 3: 2-Dehydropantoate <=> (R)-Pantoate. (R)-Pantoate + NADP+ <=> 2-Dehydropantoate + NADPH + H+ (R02472, EC 1.1.1.169). Catalysed by 2-dehydropantoate 2-reductase: CK934_22315.
Step 4: New starting compound: L-Aspartate => beta-Alanine. L-Aspartate <=> beta-Alanine + CO2 (R00489, EC 4.1.1.11). Catalysed by aspartate 1-decarboxylase: CK934_20535.
Step 5: (R)-Pantoate + beta-Alanine => Pantothenate. ATP + (R)-Pantoate + beta-Alanine <=> AMP + Diphosphate + Pantothenate (R02473, EC 6.3.2.1). Catalysed by pantoate--beta-alanine ligase: CK934_20530.

Coenzyme A biosynthesis, pantothenate => CoA (module M00120, complete in this genome)
Step 1: Pantothenate => D-4'-Phosphopantothenate. ATP + Pantothenate <=> ADP + D-4'-Phosphopantothenate (R03018, EC 2.7.1.33). Catalysed by type I pantothenate kinase: CK934_12800.
Step 2: D-4'-Phosphopantothenate => (R)-4'-Phosphopantothenoyl-L-cysteine. CTP + D-4'-Phosphopantothenate + L-Cysteine <=> CMP + Diphosphate + (R)-4'-Phosphopantothenoyl-L-cysteine (R04231, EC 6.3.2.5). Catalysed by phosphopantothenoylcysteine decarboxylase / phosphopantothenate---cysteine ligase: coaBC (CK934_29025).
Step 3: (R)-4'-Phosphopantothenoyl-L-cysteine => Pantetheine 4'-phosphate. (R)-4'-Phosphopantothenoyl-L-cysteine <=> Pantetheine 4'-phosphate + CO2 (R03269, EC 4.1.1.36). Catalysed by phosphopantothenoylcysteine decarboxylase / phosphopantothenate---cysteine ligase: coaBC.
Step 4: Pantetheine 4'-phosphate <=> Dephospho-CoA. ATP + Pantetheine 4'-phosphate <=> Diphosphate + Dephospho-CoA (R03035, EC 2.7.7.3). Catalysed by pantetheine-phosphate adenylyltransferase: CK934_25030.
Step 5: Dephospho-CoA => CoA. ATP + Dephospho-CoA <=> ADP + CoA (R00130, EC 2.7.1.24). Catalysed by dephospho-CoA kinase: CK934_25175.

Further reactions
3-Aminopropanal => beta-Alanine. 3-Aminopropanal + NAD+ + H2O <=> beta-Alanine + NADH + H+ (R00904, EC 1.2.1.3). Catalysed by aldehyde dehydrogenase (NAD+): CK934_01045, CK934_03185.
CoA + Apo-[acyl-carrier protein] => Acyl-carrier protein + Adenosine 3',5'-bisphosphate. CoA + Apo-[acyl-carrier protein] <=> Adenosine 3',5'-bisphosphate + Acyl-carrier protein (R01625, EC 2.7.8.7). Catalysed by holo-[acyl-carrier protein] synthase: acpS (CK934_11165).
Acyl-carrier protein => Pantetheine 4'-phosphate + Apo-[acyl-carrier protein]. Acyl-carrier protein + H2O <=> Pantetheine 4'-phosphate + Apo-[acyl-carrier protein] (R01623, EC 3.1.4.14). Catalysed by acyl carrier protein phosphodiesterase: CK934_03390.
Pyruvate => (S)-2-Acetolactate. (S)-2-Acetolactate + CO2 <=> 2 Pyruvate (R00226, EC 2.2.1.6). Catalysed by acetolactate synthase I/II/III large subunit: CK934_03510, ilvB (CK934_11400); acetolactate synthase I/III small subunit: ilvN (CK934_11405).
(S)-2-Acetolactate => (R)-2,3-Dihydroxy-3-methylbutanoate. (R)-2,3-Dihydroxy-3-methylbutanoate + NADP+ <=> (S)-2-Acetolactate + NADPH + H+ (R04439, EC 1.1.1.86). Catalysed by ketol-acid reductoisomerase: ilvC (CK934_11410).
(R)-2,3-Dihydroxy-3-methylbutanoate => 3-Methyl-2-oxobutanoic acid. (R)-2,3-Dihydroxy-3-methylbutanoate <=> 3-Methyl-2-oxobutanoic acid + H2O (R04441, EC 4.2.1.9). Catalysed by dihydroxy-acid dehydratase: ilvD (CK934_11395).
Pantetheine => Pantetheine 4'-phosphate. ATP + Pantetheine <=> ADP + Pantetheine 4'-phosphate (R02971, EC 2.7.1.33). Catalysed by type I pantothenate kinase: CK934_12800.
N-((R)-Pantothenoyl)-L-cysteine => (R)-4'-Phosphopantothenoyl-L-cysteine. ATP + N-((R)-Pantothenoyl)-L-cysteine <=> ADP + (R)-4'-Phosphopantothenoyl-L-cysteine (R04391, EC 2.7.1.33). Catalysed by type I pantothenate kinase: CK934_12800.

Modules complete in this genome
Valine/isoleucine biosynthesis, pyruvate => valine / 2-oxobutanoate => isoleucine (M00019)
Pantothenate biosynthesis, valine/L-aspartate => pantothenate (M00119)
Coenzyme A biosynthesis, pantothenate => CoA (M00120)
